EMBL GEMs Lactobacillus koreensis 26 25: genome-scale metabolic model of Lactobacillus koreensis 26 25
Built automatically with CarveMe from the RefSeq genome (Machado et al. 2018, PMID 30192979).

The model has 1135 reactions, 849 metabolites and 462 genes. Metabolites by compartment: cytosol 562, extracellular space 164, periplasm 123.
The model file names no subsystems; reactions are grouped by the subsystem or pathway that their identifiers have in BiGG, VMH, KEGG or MetaCyc, so a group may be only a fragment of its pathway.

Subsystems (reactions, genes):
- Exchange and demand reactions: 163, 0
- Glycerophospholipid metabolism: 92, 10
- Transport: 90, 73
- Transport, Inner Membrane: 85, 26
- Nucleotide Salvage Pathway: 83, 42
- Alternate Carbon Metabolism: 69, 57
- Cofactor and Prosthetic Group Biosynthesis: 62, 47
- Cell Envelope Biosynthesis: 59, 26
- Transport, Outer Membrane Porin: 39, 0
- Transport, extracellular: 35, 27
- Membrane Lipid Metabolism: 30, 3
- Inorganic Ion Transport and Metabolism: 24, 10
- Glycolysis / Gluconeogenesis: 17, 23
- Purine and Pyrimidine Biosynthesis: 15, 11
- Methionine Metabolism: 13, 6
- Carbohydrates and related molecules: 11, 12
- Nucleotides and nucleic acids: 10, 3
- Threonine and Lysine Metabolism: 10, 11
- Pentose phosphate pathway: 10, 10
- Oxidative Phosphorylation: 9, 14
- Folate Metabolism: 9, 7
- Arginine and proline metabolism: 8, 6
- Pyruvate metabolism: 8, 8
- Cysteine Metabolism: 8, 7
- Reactions with no subsystem: 8, 6
- Glycine and Serine Metabolism: 7, 6
- Alanine and Aspartate Metabolism: 6, 6
- Sterol Biosynthesis: 6, 3
- Transport, Outer Membrane: 5, 0
- Butanoate metabolism: 5, 2
- Amino acids and related molecules: 5, 4
- Nucleotide Metabolism: 4, 4
- Murein Recycling: 4, 1
- Citric Acid Cycle: 4, 5
- Methylglyoxal Metabolism: 4, 5
- Aromatic Compound degradation: 4, 1
- Starch and sucrose metabolism: 4, 5
- Pyrimidine metabolism: 4, 3
- Vitamins and Cofactor Biosynthesis: 4, 2
- Tyrosine, Tryptophan, and Phenylalanine Metabolism: 4, 3
- Murein Biosynthesis: 4, 4
- Anaplerotic Reactions: 4, 4
- Glycerolipid metabolism: 3, 6
- ATP-driven transport: 3, 4
- Glycine, serine and threonine metabolism: 3, 0
- Secondary transporters: 3, 2
- Membrane bioenergetics: 3, 4
- Folate biosynthesis: 3, 0
- Fatty Acid Metabolism: 3, 0
- Putative Transporters: 3, 1
- Valine, leucine, and isoleucine metabolism: 2, 0
- Fatty Acid Degradation: 2, 1
- TCA cycle: 2, 1
- Purine metabolism: 2, 2
- Polyprenyl Metabolism: 2, 1
- Phosphate and sulfur: 2, 1
- Energy Metabolism: 2, 2
- Galactose metabolism: 2, 2
- Glucan Metabolism: 2, 1
- Glyoxylate Metabolism: 2, 1
- Glyoxylate and dicarboxylate metabolism: 2, 2
- Mannitol Metabolism: 2, 1
- NAD Metabolism: 2, 1
- Biomass and maintenance functions: 2, 3
- Gluconeogenesis: 2, 0
- Respiration: 2, 2
- Glycine, serine, alanine, and threonine metabolism: 2, 1
- Xylan Metabolism: 2, 1
- Central Metabolism: 1, 1
- Benzoate degradation: 1, 1
- Carbohydrate Metabolism: 1, 1
- Vitamins & Cofactor Biosynthesis: 1, 1
- Pyruvate Met: 1, 1
- Nucleotides: 1, 1
- Redox Metabolism: 1, 1
- Nitrogen metabolism: 1, 1
- Cellulose Metabolism: 1, 0
- Alternate Carbon and Nitrogen source, Amines and Polyamines Metabolism: 1, 0
- Other Amino Acid Metabolism: 1, 1
- Phenylacetyl-CoA pathway: 1, 0
- Fatty acid activation: 1, 0
- One carbon pool by folate: 1, 0
- Glutamate metabolism: 1, 1
- Calvin cycle/Pentose phosphate pathway: 1, 0
- Glutathione metabolism: 1, 1
- Laminarine Metabolism: 1, 1
- Wood Ljungadhl Pathway: 1, 0
- Nicotinate and nicotinamide metabolism: 1, 1
- Nitrite metabolism: 1, 1
- Phenylalanine metabolism: 1, 0
- Amino Acid Metabolism: 1, 0
- Histidine metabolism: 1, 1
- Pyridoxine Metabolism: 1, 0
- Fructose and mannose metabolism: 1, 1
- Lipopolysaccharide biosynthesis: 1, 1
- Thiamine metabolism: 1, 1
- Tryptophan metabolism: 1, 3
- Aminosugar metabolism: 1, 1

Biomass reaction Biomass reaction: 0.000215957 10-Formyltetrahydrofolate + 0.497466 L-Alanine + 0.000215957 S-Adenosyl-L-methionine + 0.286451 L-Arginine + 0.233442 L-Asparagine + 0.233442 L-Aspartate + 52.4155 ATP + 0.00504062 Calcium + 0.00504062 Chloride + 0.000557809 Coenzyme A + 9.68419e-05 Co2+ + 0.129292 CTP + 0.000686609 Cu2+ + 0.0886878 L-Cysteine + 0.0253397 DATP + 0.0261638 DCTP + 0.0261638 DGTP + 0.0253397 DTTP + 0.000215957 Flavin adenine dinucleotide oxidized + 0.00650293 Fe2+ + 0.00756142 Fe3+ + 0.254849 L-Glutamine + 0.254849 L-Glutamate + 0.59329 Glycine + 0.208303 GTP + 47.0666 H2O + 0.0917461 L-Histidine + 0.281354 L-Isoleucine + 0.189029 Potassium + 0.436303 L-Leucine + 0.332324 L-Lysine + 0.148832 L-Methionine + 0.00840103 Magnesium + 0.000215957 5,10-Methylenetetrahydrofolate + 0.000669178 Mn2+ + 9.68419e-05 Menaquinol 8 + 0.00177318 Nicotinamide adenine dinucleotide + 0.000432883 Nicotinamide adenine dinucleotide phosphate + 0.179414 L-Phenylalanine + 0.214074 L-Proline + 0.000215957 Pyridoxal 5'-phosphate + 0.000215957 Riboflavin + 0.208977 L-Serine + 0.004201 Sulfate + 0.000215957 5,6,7,8-Tetrahydrofolate + 0.000215957 Thiamine diphosphate + 0.245675 L-Threonine + 0.0550478 L-Tryptophan + 0.133541 L-Tyrosine + 0.0968419 Undecaprenyl-diphospho-N-acetylmuramoyl-(N-acetylglucosamine)-L-ala-D-glu-meso-2,6-diaminopimeloyl-D-ala-D-ala + 0.139553 UTP + 0.409798 L-Valine + 0.000330231 Zinc => 52.2462 ADP + 52.2462 H+ + 52.242 Phosphate + 0.749462 Diphosphate